Organism: Sesamum indicum
Source: PlantRegMap
Method: promoter motif matches that lie in conserved elements or pass the FunTFBS conservation filter

Targets with a functional binding site (FunTFBS) (3):
LOC105173326, LOC105171320, LOC105160344

Targets with a motif in a conserved element (37):
LOC105155863, LOC105156955, LOC105157021, LOC105157733, LOC105157784, LOC105158307, LOC105158319, LOC105158571, LOC105158965, LOC105159230, LOC105159511, LOC105159653, LOC105159823, LOC105161665, LOC105166188, LOC105166510, LOC105166803, LOC105167603, LOC105167970, LOC105168256, LOC105169488, LOC105170845, LOC105171423, LOC105171657, LOC105171778,
LOC105172798, LOC105173047, LOC105176960, LOC105177048, LOC105177510, LOC105178794, LOC105179172, LOC105179298, LOC105179719, LOC105179878, TRNAK-UUU, TRNAP-UGG

Regulon: LOC105163495 targets
